Organism: Candidatus Hamiltonella defensa 5AT (Acyrthosiphon pisum). Proteins placed by automatic annotation (unreviewed entries).

Sub-pathway: carbamoyl phosphate from bicarbonate
Step 1 of 1: carbamoyl-phosphate synthase (glutamine-hydrolyzing) (EC 6.3.5.5). Genes: carA (HDEF_0107, C4K8P4)
  hydrogencarbonate + L-glutamine + 2 ATP + H2O = carbamoyl phosphate + L-glutamate + 2 ADP + phosphate + 2 H(+) [RHEA:18633]
  L-glutamine + H2O = L-glutamate + NH4(+) [RHEA:15889]
Step 1 of 1: carbamoyl-phosphate synthase (glutamine-hydrolyzing) (EC 6.3.5.5); carbamoyl-phosphate synthase (ammonia) (EC 6.3.4.16). Genes: carB (HDEF_0108, C4K8P5)
  hydrogencarbonate + L-glutamine + 2 ATP + H2O = carbamoyl phosphate + L-glutamate + 2 ADP + phosphate + 2 H(+) [RHEA:18633]
  hydrogencarbonate + NH4(+) + 2 ATP = carbamoyl phosphate + 2 ADP + phosphate + 2 H(+) [RHEA:18029]

Pathway: L-arginine biosynthesis (amino-acid biosynthesis) in Candidatus Hamiltonella defensa 5AT (Acyrthosiphon pisum).
